Glutathione metabolism in Rattus norvegicus
Subsystem of Rat-GEM, a genome-scale metabolic model of Rattus norvegicus, version 2.1.0. It holds 17 reactions and 29 genes.

- formylglutathione + H+ + NADH <=> hydroxymethylglutathione + NAD+ in the cytosol. S-(hydroxymethyl)glutathione dehydrogenase (EC 1.1.1.284), encoded by Adh5. PMID 18288723.
- formylglutathione + H2O => formate + GSH + H+ in the cytosol. S-Formylglutathione hydrolase (EC 3.1.2.12), encoded by Esd. PMID 18288723.
- 2 GSH + H2O2 => GSSG + 2 H2O in the cytosol. glutathione:hydrogen-peroxide oxidoreductase (EC 1.11.1.9, 1.11.1.24, 1.11.1.25, 1.11.1.26, 1.11.1.27, 1.11.1.28, 1.11.1.29), encoded by Gpx7 or Prdx1 or Prdx6 or Prdx5 or Gpx8 or Prdx3 or Gpx4 or Prdx2 or Gpx2 or Gpx6 or Gpx3 or Gpx5 or Gpx1. PMID 12427732, 2229017, 25178, 28781, 4209402, 6882790, 7437054.
- GSSG + H+ + NADH => 2 GSH + NAD+ in the cytosol. glutathione:NAD+ oxidoreductase (EC 1.8.1.7), encoded by Gsr. PMID 10781871, 12821209, 237878, 31912, 4380255, 8981046, 9621574.
- GSH + H2O => cys-gly + glutamate in the cytosol. glutathione gamma-glutamylaminopeptidase (EC 2.3.2.2, 3.4.11.4), encoded by Ggt5 or Ggt1 or Ggt7 or Ggt6. PMID 1968061, 3511062.
- cys-gly + H2O => cysteine + glycine in the cytosol. L-cysteinylglycine dipeptidase (EC 3.4.11.1, 3.4.11.2), encoded by Lap3 or Npepps or Anpep. PMID 16189153, 9751082.
- ATP + cysteine + glutamate => ADP + gamma-glutamyl-cysteine + H+ + Pi in the cytosol. L-glutamate:L-cysteine gamma-ligase (ADP-forming) (EC 6.3.2.2), encoded by Gclc and Gclm. PMID 10218110, 10978506.
- ATP + gamma-glutamyl-cysteine + glycine => ADP + GSH + H+ + Pi in the cytosol. gamma-L-glutamyl-L-cysteine:glycine ligase (ADP-forming) (EC 6.3.2.3), encoded by Gss. PMID 10978506, 11080313, 2888673.
- alanine [cytosol] + GSH [cytosol] => (5-L-glutamyl)-L-amino acid [extracellular] + cys-gly [extracellular]. gamma-glutamyltransferase (alanine) (EC 2.3.2.2), encoded by Ggt5 or Ggt1 or Ggt7 or Ggt6.
- (5-L-glutamyl)-L-amino acid [extracellular] => 5-oxoproline [cytosol] + alanine [cytosol]. gamma-glutamylcyclotransferase ((5-L-glutamyl)-L-amino acid) (EC 4.3.2.9), encoded by Ggct or Ggact.
- 5-oxoproline + ATP + 2 H2O => ADP + glutamate + H+ + Pi in the cytosol. 5-oxo-L-proline amidohydrolase (ATP-hydrolysing) (EC 3.5.2.9), encoded by Oplah. PMID 10078874, 9516961.
- cys-gly + H2O => cysteine + glycine in the extracellular. L-cysteinylglycine dipeptidase (EC 3.4.11.1, 3.4.11.2), encoded by Lap3 or Npepps or Anpep. PMID 16189153, 9751082.
- gamma-glutamyl-cysteine => 5-oxoproline + cysteine in the cytosol. gamma-glutamylcyclotransferase (gamma-glutamyl-cysteine) (EC 4.3.2.9), encoded by Ggct or Ggact. PMID 6137189.
- 2 GSH + H2O2 => GSSG + 2 H2O in the extracellular. glutathione:hydrogen-peroxide oxidoreductase (EC 1.11.1.9, 1.11.1.24, 1.11.1.25, 1.11.1.26, 1.11.1.27, 1.11.1.28, 1.11.1.29), encoded by Gpx7 or Prdx1 or Prdx6 or Prdx5 or Gpx8 or Gpx4 or Prdx2 or Gpx2 or Gpx6 or Gpx3 or Gpx5 or Gpx1. PMID 12427732, 2229017, 25178, 28781, 4209402, 6882790, 7437054.
- GSH + H2O => cys-gly + glutamate in the extracellular. glutathione gamma-glutamylaminopeptidase (EC 2.3.2.2, 3.4.11.4), encoded by Ggt5 or Ggt1 or Ggt7 or Ggt6. PMID 1968061, 3511062.
- GSSG + H+ + NADH => 2 GSH + NAD+ in the mitochondria. glutathione:NAD+ oxidoreductase (EC 1.8.1.7), encoded by Gsr. PMID 10781871, 12821209, 237878, 31912, 4380255, 8981046, 9621574.
- 2 GSH + H2O2 => GSSG + 2 H2O in the mitochondria. glutathione:hydrogen-peroxide oxidoreductase (EC 1.11.1.9, 1.11.1.24, 1.11.1.25, 1.11.1.26, 1.11.1.27, 1.11.1.28, 1.11.1.29), encoded by Gpx7 or Prdx1 or Prdx6 or Prdx5 or Gpx8 or Prdx3 or Gpx4 or Prdx2 or Gpx2 or Gpx6 or Gpx3 or Gpx5 or Gpx1. PMID 12427732, 2229017, 25178, 28781, 4209402, 6882790, 7437054.